Organism: Pedobacter petrophilus. Proteins placed by automatic annotation (unreviewed entries).

Member: tRNA-guanosine(34) preQ1 transglycosylase (EC 2.4.2.29). Genes: tgt (GJU39_03715, A0A7K0FWR5)
  7-aminomethyl-7-carbaguanine + guanosine(34) in tRNA = 7-aminomethyl-7-carbaguanosine(34) in tRNA + guanine [RHEA:24104]
Member: S-adenosylmethionine:tRNA ribosyltransferase-isomerase (EC 2.4.99.17). Genes: queA (GJU39_07750, A0A7K0FXR4)
  7-aminomethyl-7-carbaguanosine(34) in tRNA + S-adenosyl-L-methionine = epoxyqueuosine(34) in tRNA + adenine + L-methionine + 2 H(+) [RHEA:32155]
Member: epoxyqueuosine reductase (EC 1.17.99.6). Genes: queG (GJU39_07365, A0A7K0FWL2)
  epoxyqueuosine(34) in tRNA + AH2 = queuosine(34) in tRNA + A + H2O [RHEA:32159]

Pathway: tRNA-queuosine biosynthesis (trna modification) in Pedobacter petrophilus.
